Pathway: Pyruvate metabolism - Candidatus Wolbachia massiliensis
KEGG pathway wms00620
Organism: Candidatus Wolbachia massiliensis (Prokaryotes > Bacteria > Alphaproteobacteria > Wolbachia)
Genes are placed on KEGG's reference pathway by orthology. The organism may not use every step.
Only part of this genome's gene assignments is listed here.
Class: Metabolism > Carbohydrate metabolism

## Pyruvate oxidation, pyruvate => acetyl-CoA (module M00307, complete in this genome)
1. Pyruvate + Thiamin diphosphate => 2-(alpha-Hydroxyethyl)thiamine diphosphate. Pyruvate + Thiamin diphosphate <=> 2-(alpha-Hydroxyethyl)thiamine diphosphate + CO2 (R00014, EC 1.2.4.1). Catalysed by pyruvate dehydrogenase E1 component subunit alpha: pdhA (ID128_05405); pyruvate dehydrogenase E1 component subunit beta: ID128_00425.
2. 2-(alpha-Hydroxyethyl)thiamine diphosphate + Enzyme N6-(lipoyl)lysine <=> [Dihydrolipoyllysine-residue acetyltransferase] S-acetyldihydrolipoyllysine + Thiamin diphosphate (R03270, EC 1.2.4.1). Catalysed by pyruvate dehydrogenase E1 component subunit alpha: pdhA; pyruvate dehydrogenase E1 component subunit beta: ID128_00425.
3. [Dihydrolipoyllysine-residue acetyltransferase] S-acetyldihydrolipoyllysine <=> Acetyl-CoA + Enzyme N6-(dihydrolipoyl)lysine. Acetyl-CoA + Enzyme N6-(dihydrolipoyl)lysine <=> CoA + [Dihydrolipoyllysine-residue acetyltransferase] S-acetyldihydrolipoyllysine (R02569, EC 2.3.1.12). Catalysed by pyruvate dehydrogenase E2 component (dihydrolipoyllysine-residue acetyltransferase): ID128_03110.
- Alternative to steps 1-3: Pyruvate => Acetyl-CoA. Pyruvate + CoA + NAD+ <=> Acetyl-CoA + CO2 + NADH + H+ (R00209, EC 1.2.1.104). Catalysed by pyruvate dehydrogenase E1 component subunit alpha: pdhA; pyruvate dehydrogenase E1 component subunit beta: ID128_00425; dihydrolipoyl dehydrogenase: lpdA (ID128_00110), lpdA (ID128_00120); pyruvate dehydrogenase E2 component (dihydrolipoyllysine-residue acetyltransferase): ID128_03110.
4. Enzyme N6-(dihydrolipoyl)lysine <=> Enzyme N6-(lipoyl)lysine. Enzyme N6-(dihydrolipoyl)lysine + NAD+ <=> Enzyme N6-(lipoyl)lysine + NADH + H+ (R07618, EC 1.8.1.4). Catalysed by dihydrolipoyl dehydrogenase: lpdA.

## Further reactions
- Oxaloacetate <=> (S)-Malate. (S)-Malate + NAD+ <=> Oxaloacetate + NADH + H+ (R00342, EC 1.1.1.37). Catalysed by malate dehydrogenase: mdh (ID128_00730).
- (S)-Malate <=> Fumarate. (S)-Malate <=> Fumarate + H2O (R01082, EC 4.2.1.2). Catalysed by fumarate hydratase, class II: fumC (ID128_05195).

## Modules complete in this genome
- Pyruvate oxidation, pyruvate => acetyl-CoA (M00307)
